Organism: Citrus clementina
Source: MapMan bin assignment (PLAZA 5.0)

Polypeptide (2):
Ciclev10006202m.g, Ciclev10023001m.g

Receptor (1):
- LOC18031782 (leucine-rich repeat receptor-like protein kinase TDR)

MapMan bin: Phytohormone action > signalling peptides > NCRP (non-cysteine-rich-peptide) category > CLE-TDIF-peptide activity
Identifier: 11.10.1.9
Parent bin: Phytohormone action > signalling peptides > NCRP (non-cysteine-rich-peptide) category
Child terms with annotated genes: Phytohormone action > signalling peptides > NCRP (non-cysteine-rich-peptide) category > CLE-TDIF-peptide activity > TDIF-precursor polypeptide (2); Phytohormone action > signalling peptides > NCRP (non-cysteine-rich-peptide) category > CLE-TDIF-peptide activity > TDIF-peptide receptor (PXY) (1)
